A KEGG organism pathway
Organism: Asaia bogorensis (Prokaryotes > Bacteria > Alphaproteobacteria > Asaia)
The steps and any description are KEGG's general ones. This genome's genes are matched to them by orthology.

Reactions
L-Glutamate => L-Glutamyl 5-phosphate. ATP + L-Glutamate <=> ADP + L-Glutamyl 5-phosphate (R00239, EC 2.7.2.11). Catalysed by glutamate 5-kinase: proB (Asbog_01042).
L-Glutamyl 5-phosphate => L-Glutamate 5-semialdehyde. L-Glutamate 5-semialdehyde + Orthophosphate + NADP+ <=> L-Glutamyl 5-phosphate + NADPH + H+ (R03313, EC 1.2.1.41). Catalysed by glutamate-5-semialdehyde dehydrogenase: proA (Asbog_02726).

Name of this pathway: Carbapenem biosynthesis - Asaia bogorensis
KEGG pathway abg00332
Class: Metabolism > Biosynthesis of other secondary metabolites

Carbapenems are broad-spectrum beta-lactam antibiotics, which are often considered as the antibiotics of last resort. A naturally occurring carbapenem, thienamycin, was first discovered in Streptomyces cattleya. This diagram shows how a simple carbapenem, carbapenem-3-carboxylate, is synthesized from malonyl-CoA and pyrroline-5-carboxylate. For structurally complex carbapenems, such as thienamycin, olivanic acid, epi-thienamycin and carbapenems of the OA-6129 group, uncertainty remains about the mechanism and timing for the inversion of the C-5 carbapenam bridgehead, the desaturation of the C-2/C-3 bond and the attachment of the C-2 and C-6 side chains.
